Target: Retreg2
Organism: Mus musculus (translated from human by orthology)
Evidence: text mining, prediction, high-throughput screens or automatic expansion of pathway diagrams; not curated as such by hand
Identifier: Q6NS82
Protein name: Reticulophagy regulator 2

Text-mined or predicted regulation:
- Transcription factors without a cited paper, each regulates transcription of Retreg2: Atf3, Nfe2, Usf1, Usf2 [ENCODE-proximal]; Cebpa, E2f4, Fos, Foxa1, Hnf4a, Mitf, Runx1, Tfap2c [PAZAR, DoRothEA confidence D]; Ctcf [ARACNe-GTEx, PAZAR, DoRothEA confidence D]; Ets1 [HOCOMOCO, PAZAR, DoRothEA confidence C]